Carnitine metabolism in Pararhodobacter marinus

Class: Amine and polyamine metabolism. Proteins placed by automatic annotation (unreviewed entries).

Member: carnitine 3-dehydrogenase (EC 1.1.1.108). Genes: C4N9_04015 (A0A2U2CGH5)
  carnitine + NAD(+) = 3-dehydrocarnitine + NADH + H(+) [RHEA:19265]
